Organism: Solanum tuberosum
Source: MapMan bin assignment (PLAZA 5.0)

Genes assigned to this bin (2):
- LOC102586889 (cell division control protein 2 homolog C)
- LOC102587449 (cell division control protein 2 homolog D)

MapMan bin: Cell cycle organisation > cell cycle control > cyclin-dependent regulation > cyclin-dependent protein kinase complex > catalytic component CDKB
Identifier: 13.1.1.2.2
Parent bin: Cell cycle organisation > cell cycle control > cyclin-dependent regulation > cyclin-dependent protein kinase complex
